Methylglyoxal Metabolism in Deinococcus murrayi DSM 11303
Subsystem of EMBL GEMs Deinococcus murrayi DSM 11303, a genome-scale metabolic model of Deinococcus murrayi DSM 11303. It holds 4 reactions and 8 genes.
The model file names no subsystems; reactions are grouped by the subsystem or pathway that their identifiers have in BiGG, VMH, KEGG or MetaCyc, so a group may be only a fragment of its pathway.

1. Methylglyoxal synthase, EC 4.2.3.3
   Dihydroxyacetone phosphate → Methylglyoxal + Phosphate  (cytosol)
   Genes: WP_027460533.1 (can also be spontaneous)

2. Aldose reductase (methylglyoxal), EC 1.1.1.-
   H+ + Methylglyoxal + NADPH → Acetol + NADP+  (cytosol)
   Genes: WP_027459533.1 or WP_027460337.1

3. Lactoylglutathione lyase, EC 4.4.1.5
   Reduced glutathione + Methylglyoxal → (R)-S-Lactoylglutathione  (cytosol)
   Genes: WP_027459532.1

4. Hydroxyacylglutathione hydrolase, EC 3.1.2.6
   H2O + (R)-S-Lactoylglutathione → Reduced glutathione + H+ + D-Lactate  (cytosol)
   Genes: WP_027460609.1 or WP_027461210.1 or WP_027461220.1 or WP_034408342.1

Genes: WP_027459533.1, WP_027460337.1, WP_027460609.1, WP_027461210.1, WP_027461220.1, WP_034408342.1, WP_027459532.1, WP_027460533.1